Organism: Tannerella forsythia
Category: Metabolite Pathway / Metabolic
Propagated by homology from SMP0000783

## Description
2,3-Dihydroxybenzoate is created from chorismate through isochorismate and 2,3-dihydroxy-2,3-dihydrobenzoate. The biosynthesis of 2,3-dihydroxybenzoate starts from chorismate being converted into isochorismate through isochorismate synthase entC. The N-terminal isochorismate lyase domain of EntB adds hydrogen to the pyruvate group of isochorismate to create 2,3-dihydro-2,3-dihydroxybenzoate. this latter compound to 2,3-dihydroxybenzoate is then converted by the catalyzation of EntA dehydrogenase. This compound then interacts with L-serine and ATP through the enterobactin synthase protein complex resulting in the production of enterobactin. Enterobactin is exported into the periplasmic space through the enterobactin exporter entS. Enterobactin is then exported into the environment through the outer membrane protein TolC. In the environment, enterobactin reacts with iron to produce ferric enterobactin. It is then imported into the periplasmic space through a ferric enterobactin outer membrane transport complex. Ferric enterobactin continues it's journey and enters the cytoplasm via a ferric enterobactin ABC transporter. Once inside the cytoplasm, ferric enterobactin spontaneously releases the iron ion from the enterobactin. Alternatively, it can react with water through an enterochelin esterase resulting in the release of 2,3-dihydroxybenzoylserine, Fe3+, and hydrogen ions.

## Proteins
MFS transporter; Protein tonB; Transporter; Isochorismate synthase; Uncharacterized protein; 3-oxoacyl-[acyl-carrier-protein] reductase; Acetyl-coenzyme A synthetase; Colicin I receptor; Hemin transport system permease protein HmuU; Iron ABC transporter permease; Iron(3+)-hydroxamate import ATP-binding protein fhuC

## Genes in the diagram
EII41_07320, EII41_01015, EII41_05295, EII40_05120, EII40_05125, BFO_2076, sstT, EII40_11285, CLI86_07885, vsr, fabG, acsA

## Compounds and other labels in the diagram
(2,3-Dihydroxybenzoyl)adenylic acid; (2S,3S)-2,3-dihydroxy-2,3-dihydrobenzoate; 2,3-Dihydroxybenzoic acid; 2,3-Dihydroxybenzoylserine; Adenosine diphosphate; Adenosine monophosphate; Adenosine triphosphate; Chorismate; enterobactin; Ferric enterobactin; Hemin; Hydrogen Ion; isochorismate; L-Serine; NAD; NADH; Protein; Pyrophosphate; Pyruvic acid; Sodium; Water

## Reactions among these elements
1. Chorismate => isochorismate; enzyme: Isochorismate synthase

Pathway: Biosynthesis of Siderophore Group Nonribosomal Peptides (SMP0378162, PW384929)